Organism: Mus musculus
Source: Rat Genome Database disease ontology annotations
Evidence codes: ISO sequence orthology

Genes annotated directly (1):
- Cox16 (cytochrome c oxidase assembly protein 16): ISO from OMIM

Disease: mitochondrial complex IV deficiency nuclear type 22
A COX deficiency, benign infantile mitochondrial myopathy that has material basis in homozygous mutation in the COX16 gene on chromosome 14q24.2.
Identifier: DOID:0070507
Synonyms: MC4DN22
Parent terms: is a autosomal recessive disease; is a COX deficiency, benign infantile mitochondrial myopathy
